L-valine biosynthesis in Sedimentibacter saalensis

Class: Amino-acid biosynthesis. Proteins placed by automatic annotation (unreviewed entries).

Sub-pathway: L-valine from pyruvate
Step 1 of 4: acetolactate synthase (EC 2.2.1.6). Genes: LY60_03122 (A0A562J455), LY60_02903 (A0A562J5S1), LY60_02904 (A0A562J689)
  2 pyruvate + H(+) = (2S)-2-acetolactate + CO2 [RHEA:25249]
Step 2 of 4: ketol-acid reductoisomerase (NADP(+)) (EC 1.1.1.86); ketol-acid reductoisomerase [NAD(P)(+)] (EC 1.1.1.383). Genes: ilvC (LY60_03121, A0A562J3Y8), ilvC (LY60_01717, A0A562JCA7)
  (2R)-2,3-dihydroxy-3-methylbutanoate + NADP(+) = (2S)-2-acetolactate + NADPH + H(+) [RHEA:22068]
  (2R,3R)-2,3-dihydroxy-3-methylpentanoate + NADP(+) = (S)-2-ethyl-2-hydroxy-3-oxobutanoate + NADPH + H(+) [RHEA:13493]
Step 3 of 4: dihydroxy-acid dehydratase (EC 4.2.1.9). Genes: ilvD (LY60_01186, A0A562JE58)
  (2R,3R)-2,3-dihydroxy-3-methylpentanoate = (S)-3-methyl-2-oxopentanoate + H2O [RHEA:27694]
  (2R)-2,3-dihydroxy-3-methylbutanoate = 3-methyl-2-oxobutanoate + H2O [RHEA:24809]
Step 4 of 4: branched-chain-amino-acid transaminase (EC 2.6.1.42). Genes: LY60_02541 (A0A562J7I0)
  L-valine + 2-oxoglutarate = 3-methyl-2-oxobutanoate + L-glutamate [RHEA:24813]
  L-leucine + 2-oxoglutarate = 4-methyl-2-oxopentanoate + L-glutamate [RHEA:18321]
  L-isoleucine + 2-oxoglutarate = (S)-3-methyl-2-oxopentanoate + L-glutamate [RHEA:24801]
